Lipoprotein biosynthesis (N-acyl transfer) in Pseudomonas tructae

Class: Protein modification. Proteins placed by automatic annotation (unreviewed entries).

Member: apolipoprotein N-acyltransferase (EC 2.3.1.269). Genes: lnt (EXN22_24200, A0A411MPC0)
  N-terminal S-1,2-diacyl-sn-glyceryl-L-cysteinyl-[lipoprotein] + a glycerophospholipid = N-acyl-S-1,2-diacyl-sn-glyceryl-L-cysteinyl-[lipoprotein] + a 2-acyl-sn-glycero-3-phospholipid + H(+) [RHEA:48228]
